Organism: Sulfurimonas sediminis. Proteins placed by automatic annotation (unreviewed entries).

Member: cytochrome-c oxidase (EC 7.1.1.9). Genes: ccoN (FJR45_11165, A0A7M1B6T8)
  4 Fe(II)-[cytochrome c] + O2 + 8 H(+)(in) = 4 Fe(III)-[cytochrome c] + 2 H2O + 4 H(+)(out) [RHEA:11436]
Other members. Genes: FJR45_11150 (A0A7M1B490)

Pathway: oxidative phosphorylation (energy metabolism) in Sulfurimonas sediminis.
